Ergothioneine biosynthesis in Mycobacterium shimoidei

Class: Amino-acid biosynthesis. Proteins placed by automatic annotation (unreviewed entries).

Member: glutamate--cysteine ligase (EC 6.3.2.2). Genes: egtA (MSP7336_01396, A0A1E3TCY0)
  L-cysteine + L-glutamate + ATP = gamma-L-glutamyl-L-cysteine + ADP + phosphate + H(+) [RHEA:13285]
Member: L-histidine N(alpha)-methyltransferase (EC 2.1.1.44). Genes: egtD (MSP7336_01399, A0A1E3TEX9)
  L-histidine + 3 S-adenosyl-L-methionine = hercynine + 3 S-adenosyl-L-homocysteine + 3 H(+) [RHEA:38471]
Member: gamma-glutamyl hercynylcysteine S-oxide synthase (EC 1.14.99.50). Genes: egtB (MSP7336_01397, A0A375YWF9)
  gamma-L-glutamyl-L-cysteine + hercynine + O2 = gamma-L-glutamyl-hercynylcysteine S-oxide + H2O [RHEA:42672]
Member: gamma-glutamyl hercynylcysteine S-oxide hydrolase (EC 3.5.1.118). Genes: egtC (MSP7336_01398, A0A1E3TCR0)
  gamma-L-glutamyl-hercynylcysteine S-oxide + H2O = S-(hercyn-2-yl)-L-cysteine S-oxide + L-glutamate [RHEA:42684]
Member: hercynylcysteine S-oxide lyase (EC 4.4.1.36). Genes: egtE (MSP7336_01400, A0A375YWP3)
  S-(hercyn-2-yl)-L-cysteine S-oxide + AH2 + H(+) = ergothioneine + pyruvate + A + NH4(+) [RHEA:42688]
